GMP biosynthesis in Inhella crocodyli

Class: Purine metabolism. Proteins placed by automatic annotation (unreviewed entries).

Sub-pathway: GMP from XMP (L-Gln route)
Step 1 of 1: GMP synthase (glutamine-hydrolyzing) (EC 6.3.5.2). Genes: guaA (EOD73_15830, A0A3S2WM14)
  XMP + L-glutamine + ATP + H2O = GMP + L-glutamate + AMP + diphosphate + 2 H(+) [RHEA:11680]
